Pentose and glucuronate interconversion in Conservatibacter flavescens

Class: Carbohydrate metabolism. Proteins placed by automatic annotation (unreviewed entries).

Member: glucuronate isomerase (EC 5.3.1.12). Genes: uxaC (CVP05_08080, A0A2M8S249)
  D-glucuronate = D-fructuronate [RHEA:13049]
  aldehydo-D-galacturonate = keto-D-tagaturonate [RHEA:27702]
Member: mannonate dehydratase (EC 4.2.1.8). Genes: uxuA (CVP05_09300, A0A2M8S0T0), uxuA (CVP05_08115, A0A2M8S233)
  D-mannonate = 2-dehydro-3-deoxy-D-gluconate + H2O [RHEA:20097]
Member: glucuronate isomerase (EC 5.3.1.12). Genes: uxaC (CVP05_09245, A0A2M8S0Q2)
  aldehydo-D-galacturonate = keto-D-tagaturonate [RHEA:27702]
  D-glucuronate = D-fructuronate [RHEA:13049]
